A KEGG organism pathway
Organism: Micrococcus luteus (Prokaryotes > Bacteria > Actinomycetota > Micrococcus)
Projected from a reference pathway through KEGG orthologs, so not all of it need apply to this organism.

Reactions
* 1-Acyl-sn-glycerol 3-phosphate => Phosphatidate. Phosphatidate + CoA <=> 1-Acyl-sn-glycerol 3-phosphate + Acyl-CoA (R02241, EC 2.3.1.51). Catalysed by 1-acyl-sn-glycerol-3-phosphate acyltransferase: Mlut_11290, Mlut_13770.
* sn-Glycerol 3-phosphate => Glycerol. sn-Glycerol 3-phosphate + H2O <=> Glycerol + Orthophosphate (R00841, EC 3.1.3.21). Catalysed by glycerol-1-phosphatase: Mlut_14240.
* Glycerol => sn-Glycerol 3-phosphate. ATP + Glycerol <=> ADP + sn-Glycerol 3-phosphate (R00847, EC 2.7.1.30). Catalysed by glycerol kinase: Mlut_23050.
* D-Glyceraldehyde <=> D-Glycerate. D-Glyceraldehyde + NAD+ + H2O <=> D-Glycerate + NADH + H+ (R01752, EC 1.2.1.3). Catalysed by aldehyde dehydrogenase (NAD+): Mlut_01050.

The pathway described above: Glycerolipid metabolism - Micrococcus luteus
KEGG pathway mlu00561
Class: Metabolism > Lipid metabolism
